1-deoxy-D-xylulose 5-phosphate biosynthesis in Pseudolabrys taiwanensis

Class: Metabolic intermediate biosynthesis. Proteins placed by automatic annotation (unreviewed entries).

Sub-pathway: 1-deoxy-D-xylulose 5-phosphate from D-glyceraldehyde 3-phosphate and pyruvate
Step 1 of 1: 1-deoxy-D-xylulose-5-phosphate synthase (EC 2.2.1.7). Genes: dxs (DW352_21905, A0A346A194), dxs (DW352_10875, A0A346A482)
  D-glyceraldehyde 3-phosphate + pyruvate + H(+) = 1-deoxy-D-xylulose 5-phosphate + CO2 [RHEA:12605]
